Target: Timp1
Organism: Mus musculus (translated from human by orthology)
Evidence: text mining, prediction, high-throughput screens or automatic expansion of pathway diagrams; not curated as such by hand
Identifier: P12032
Protein name: Metalloproteinase inhibitor 1

Text-mined or predicted regulation:
Spi1 (Transcription factor PU.1) induces transcription of Timp1 [ExTRI; PMID 10388555, 10497161, 15102003, 15485866, 22472882, 8559663]
Ascl1 (Achaete-scute homolog 1) induces transcription of Timp1 [ExTRI; PMID 22488473]
Atf2 (Cyclic AMP-dependent transcription factor ATF-2) induces transcription of Timp1 [ExTRI; PMID 17012236]
Barx2 (Homeobox protein BarH-like 2) induces transcription of Timp1 [ExTRI; PMID 16636675]
Hr induces transcription of Timp1 [ExTRI; PMID 11934644]
Nfatc1 induces transcription of Timp1 [ExTRI; PMID 21498542]
Nr0b2 (Nuclear receptor subfamily 0 group B member 2) represses transcription of Timp1 [ExTRI, GEREDB; PMID 15860571]
Nr1h4 (Bile acid receptor) represses transcription of Timp1 [ExTRI, GEREDB; PMID 15860571]
Nr3c1 (Glucocorticoid receptor) induces transcription of Timp1 [GEREDB; PMID 19629637]
Smad2 (SMAD family member 2) represses transcription of Timp1 [GEREDB; PMID 20595680]
Ssrp1 (FACT complex subunit SSRP1) induces transcription of Timp1 [ExTRI; PMID 11934644]
Zfp362 induces transcription of Timp1 [ExTRI; PMID 12571843]
Transcription factors without a cited paper, each regulates transcription of Timp1: Creb1, E2f1, Smad1, Smad4 [RegNetwork, TRED, DoRothEA confidence D]